Molybdopterin biosynthesis in Oricola cellulosilytica

Class: Cofactor biosynthesis. Proteins placed by automatic annotation (unreviewed entries).

Member: molybdopterin synthase (EC 2.8.1.12). Genes: E0D97_09590 (A0A4R0PDB7)
  2 [molybdopterin-synthase sulfur-carrier protein]-C-terminal-Gly-aminoethanethioate + cyclic pyranopterin phosphate + H2O = molybdopterin + 2 [molybdopterin-synthase sulfur-carrier protein]-C-terminal Gly-Gly + 2 H(+) [RHEA:26333]
Member: molybdopterin molybdotransferase (EC 2.10.1.1). Genes: E0D97_15895 (A0A4R0P7B5), E0D97_14460 (A0A4R0P840)
  adenylyl-molybdopterin + molybdate = Mo-molybdopterin + AMP + H(+) [RHEA:35047]
Member: GTP 3',8-cyclase (EC 4.1.99.22). Genes: moaA (E0D97_15860, A0A4R0P8M7)
  GTP + AH2 + S-adenosyl-L-methionine = (8S)-3',8-cyclo-7,8-dihydroguanosine 5'-triphosphate + 5'-deoxyadenosine + L-methionine + A + H(+) [RHEA:49576]
Member: cyclic pyranopterin monophosphate synthase (EC 4.6.1.17). Genes: moaC (E0D97_14455, A0A4R0PB49)
  (8S)-3',8-cyclo-7,8-dihydroguanosine 5'-triphosphate = cyclic pyranopterin phosphate + diphosphate [RHEA:49580]
Other members. Genes: moaB (E0D97_13155, A0A4R0P8L6), E0D97_10940 (A0A4R0PDZ4)
